# RNA processing > RNA modification > mRNA methylation > adenosine N6-methylation > adenosine N6-methyltransferase complex > component MTA

Organism: Vaccinium macrocarpon
Source: MapMan bin assignment (PLAZA 5.0)

Genes assigned to this bin (1):
- vmacro11512

Identifier: 16.5.8.1.1.1
Parent bin: RNA processing > RNA modification > mRNA methylation > adenosine N6-methylation > adenosine N6-methyltransferase complex
